EMBL GEMs Alcanivorax hongdengensis A 11 3: Oxidative Phosphorylation
Organism: Alcanivorax hongdengensis A 11 3
19 reactions and 31 genes.
The model file names no subsystems; reactions are grouped by the subsystem or pathway that their identifiers have in BiGG, VMH, KEGG or MetaCyc, so a group may be only a fragment of its pathway.

reaction | equation | compartment | EC | gene rule | PMID
Cytochrome oxidase bd (ubiquinol-8: 2 protons) | 2 H+ [cytosol] + 0.5 O2 [cytosol] + Ubiquinol-8 [cytosol] → H2O [cytosol] + Ubiquinone-8 [cytosol] + 2 H+ [extracellular space] | several | - | WP_008928324.1 and WP_008928325.1 | -
Cytochrome oxidase bd (ubiquinol-8: 2 protons) (periplasm) | 2 H+ [cytosol] + 0.5 O2 [cytosol] + Ubiquinol-8 [cytosol] → H2O [cytosol] + Ubiquinone-8 [cytosol] + 2 H+ [periplasm] | several | - | (WP_008928324.1 and WP_008928325.1) or (WP_008929828.1 and WP_008929829.1) | -
Cytochrome oxidase bo3 (ubiquinol-8: 2.5 protons) | 2.5 H+ [cytosol] + 0.5 O2 [cytosol] + Ubiquinol-8 [cytosol] → H2O [cytosol] + Ubiquinone-8 [cytosol] + 2.5 H+ [extracellular space] | several | - | WP_008928686.1 and WP_008928687.1 and WP_008928688.1 and WP_083851715.1 | -
Cytochrome oxidase bo3 (ubiquinol-8: 4 protons) (periplasm) | 4 H+ [cytosol] + 0.5 O2 [cytosol] + Ubiquinol-8 [cytosol] → H2O [cytosol] + Ubiquinone-8 [cytosol] + 4 H+ [periplasm] | several | - | WP_008928686.1 and WP_008928687.1 and WP_008928688.1 and WP_083851715.1 | -
Formate dehydrogenase (quinone-8: 2 protons) | Formate [cytosol] + 3 H+ [cytosol] + Ubiquinone-8 [cytosol] → CO2 [cytosol] + Ubiquinol-8 [cytosol] + 2 H+ [extracellular space] | several | 1.2.2.1 | WP_008927583.1 | -
Glycerol-3-phosphate dehydrogenase (ubiquinone-8) | Glycerol 3-phosphate + Ubiquinone-8 → Dihydroxyacetone phosphate + Ubiquinol-8 | cytosol | - | WP_008929274.1 | -
Glycerol-3-phosphate dehydrogenase (demethylmenaquinone-8) | 2-Demethylmenaquinone 8 + Glycerol 3-phosphate → 2-Demethylmenaquinol 8 + Dihydroxyacetone phosphate | cytosol | 1.1.99.5 | WP_008929274.1 | -
NADH dehydrogenase (ubiquinone-8 ) | H+ + NADH + Ubiquinone-8 → NAD+ + Ubiquinol-8 | cytosol | - | WP_008927746.1 or WP_008928554.1 | -
NADH dehydrogenase (demethylmenaquinone-8 & 0 protons) | 2-Demethylmenaquinone 8 + H+ + NADH → 2-Demethylmenaquinol 8 + NAD+ | cytosol | - | WP_008928554.1 | -
NADPH Quinone Reductase (Ubiquinone-8) | H+ + NADPH + Ubiquinone-8 → NADP+ + Ubiquinol-8 | cytosol | - | WP_008928624.1 or WP_008928747.1 | -
NAD transhydrogenase | NAD+ + NADPH → NADH + NADP+ | cytosol | 1.6.1.3 | WP_008928383.1 or (WP_008930536.1 and WP_008930537.1 and WP_040297475.1) | -
Nitrite Reductase (NADH) | 5 H+ + 3 NADH + Nitrite → 2 H2O + 3 NAD+ + Ammonium | cytosol | 1.7.1.4 | WP_008928061.1 and WP_008928062.1 | -
QRr | H+ + NADPH + Ubiquinone → NADP+ + Ubiquinol | cytosol | - | WP_008928358.1 | -
Succinate dehydrogenase (irreversible) | Ubiquinone-8 + Succinate → Fumarate + Ubiquinol-8 | cytosol | - | WP_008928438.1 and WP_008928439.1 and WP_008928440.1 and WP_008928441.1 | -
Thioredoxin reductase (NADPH) | H+ + NADPH + Oxidized thioredoxin → NADP+ + Reduced thioredoxin | cytosol | 1.8.1.9 | WP_008928783.1 or WP_008929743.1 or WP_008929817.1 or WP_008930468.1 or (WP_008927350.1 and WP_008929743.1) or (WP_008928783.1 and WP_008929743.1) | -
Cytochrome oxidase bd (menaquinol-8: 2 protons) (periplasm) | 2 H+ [cytosol] + Menaquinol 8 [cytosol] + 0.5 O2 [cytosol] → H2O [cytosol] + Menaquinone 8 [cytosol] + 2 H+ [periplasm] | several | - | WP_008928324.1 and WP_008928325.1 | -
Glycerol-3-phosphate dehydrogenase (menaquinone-8) | Glycerol 3-phosphate + Menaquinone 8 → Dihydroxyacetone phosphate + Menaquinol 8 | cytosol | - | WP_008929274.1 | -
NADH dehydrogenase (menaquinone-8 & 0 protons) | H+ + Menaquinone 8 + NADH → Menaquinol 8 + NAD+ | cytosol | - | WP_008928413.1 or WP_008928554.1 | -
NADPH Quinone Reductase (Menaquinone-8) | H+ + Menaquinone 8 + NADPH → Menaquinol 8 + NADP+ | cytosol | - | WP_008928413.1 | -